One subsystem of Gut microbiome atlas model msp_1137, a genome-scale metabolic model of unclassified Blautia (metagenomic species pangenome msp_1137): 44 reactions.
The model file names no subsystems; reactions are grouped by the subsystem or pathway that their identifiers have in BiGG, VMH, KEGG or MetaCyc, so a group may be only a fragment of its pathway.

reaction | equation | compartment | EC | gene rule | PMID
ATP phosphohydrolase (protein-secreting) | H2O + ATP => ADP + Phosphate + H+ | cytosol | 3.6.1.3, 3.6.1.5, 3.6.1.8, 3.6.1.15, 3.6.3.1, 3.6.3.2, 3.6.3.3, 3.6.3.4, 3.6.3.5, 3.6.3.6, 3.6.3.7, 3.6.3.8, 3.6.3.9, 3.6.3.10, 3.6.3.11, 3.6.3.12, 3.6.3.14, 3.6.3.15, 3.6.3.16, 3.6.3.17, 3.6.3.18, 3.6.3.19, 3.6.3.20, 3.6.3.21, 3.6.3.22, 3.6.3.23, 3.6.3.24, 3.6.3.25, 3.6.3.26, 3.6.3.27, 3.6.3.28, 3.6.3.29, 3.6.3.30, 3.6.3.31, 3.6.3.32, 3.6.3.33, 3.6.3.34, 3.6.3.35, 3.6.3.36, 3.6.3.37, 3.6.3.38, 3.6.3.39, 3.6.3.40, 3.6.3.41, 3.6.3.42, 3.6.3.43, 3.6.3.44, 3.6.3.46, 3.6.3.47, 3.6.3.48, 3.6.3.49, 3.6.3.50, 3.6.3.51, 3.6.3.52, 3.6.3.53, 3.6.4.1, 3.6.4.2, 3.6.4.3, 3.6.4.4, 3.6.4.5, 3.6.4.6, 3.6.4.7, 3.6.4.8, 3.6.4.9, 3.6.4.10, 3.6.4.11, 3.6.1.- | - | -
ATP:AMP phosphotransferase | ATP + AMP <=> 2 ADP | cytosol | 2.7.4.3 | - | -
ATP:carbamate phosphotransferase | ATP + CO2 + NH3 <=> ADP + H+ + Carbamoylphosphate | cytosol | 2.7.2.2 | - | -
Adenosine 5'-monophosphate phosphohydrolase | H2O + AMP => Phosphate + H+ + Adenosine | cytosol | 3.1.3.5, 3.1.3.5 | - | -
Adenosine aminohydrolase | H2O + H+ + Adenosine => NH3 + Inosine | cytosol | 3.5.4.4 | - | -
AMP:pyrophosphate phosphoribosyltransferase | PRPP + Adenine => PPi + AMP | cytosol | 2.4.2.7, 2.4.2.8 | - | -
Guanosine 5'-triphosphate pyrophosphohydrolase | H2O + GTP => PPi + GMP | cytosol | 3.6.1.8, 3.6.1.19 | - | -
ATP:(d)GMP phosphotransferase | ATP + GMP <=> ADP + GDP | cytosol | 2.7.4.8 | - | -
Guanosine 5'-monophosphate phosphohydrolase | H2O + GMP => Phosphate + H+ + Guanosine | cytosol | 3.1.3.5, 3.1.3.5 | - | -
guanosine:orthophosphate ribosyltransferase | Phosphate + H+ + Guanosine <=> Guanine + Ribose 1-phosphate | cytosol | 2.4.2.1, 2.4.2.15 | - | -
GMP:pyrophosphate phosphoribosyltransferase | PRPP + Guanine => PPi + GMP | cytosol | 2.4.2.7, 2.4.2.8, 2.4.2.22 | - | -
Xanthosine-5'-phosphate:ammonia ligase (AMP-forming) | ATP + NH3 + XMP <=> PPi + AMP + H+ + GMP | cytosol | 6.3.4.1, 6.3.5.2 | - | -
Deoxyguanosine:orthophosphate ribosyltransferase | Phosphate + H+ + Deoxyguanosine <=> Guanine + deoxyribose-1-phosphate | cytosol | 2.4.2.1, 2.4.2.4 | - | -
ATP:GTP 3'-pyrophosphotransferase | ATP + GTP => AMP + Guanosine 5'-triphosphate,3'-diphosphate | cytosol | 2.7.6.5 | - | -
Guanosine 3'-diphosphate 5'-triphosphate 5'-phosphohydrolase | H2O + Guanosine 5'-triphosphate,3'-diphosphate => Phosphate + H+ + Guanosine 3',5'-bis(diphosphate) | cytosol | 3.6.1.11, 3.6.1.40 | - | -
GTP:pyruvate O2-phosphotransferase | GDP + Phosphoenolpyruvate => Pyruvate + GTP | cytosol | 2.7.1.40 | - | -
Inosine 5'-triphosphate pyrophosphohydrolase | H2O + ITP => PPi + IMP | cytosol | 3.6.1.8, 3.6.1.19 | - | -
Inosine 5'-monophosphate phosphohydrolase | H2O + IMP => Phosphate + H+ + Inosine | cytosol | 3.1.3.5, 3.1.3.5 | - | -
IMP 1,2-hydrolase (decyclizing) | H2O + IMP <=> FAICAR | cytosol | 3.5.4.10 | - | -
IMP:NAD+ oxidoreductase | H2O + NAD + IMP <=> NADH + H+ + XMP | cytosol | 1.1.1.205 | - | -
Xanthosine-5'-phosphate:L-glutamine amido-ligase (AMP-forming) | H2O + ATP + L-Glutamine + XMP => PPi + AMP + L-Glutamate + H+ + GMP | cytosol | 6.3.5.2 | - | -
Xanthosine 5'-phosphate phosphohydrolase | H2O + XMP => Phosphate + H+ + Xanthosine | cytosol | 3.1.3.5, 3.1.3.5 | - | -
5-Phosphoribosylamine:pyrophosphate phosphoribosyltransferase | H2O + L-Glutamine + PRPP => PPi + L-Glutamate + 5-Phosphoribosylamine | cytosol | 2.4.2.14 | - | -
5-Phospho-D-ribosylamine:glycine ligase (ADP-forming) | ATP + Glycine + 5-Phosphoribosylamine => ADP + Phosphate + H+ + GAR | cytosol | 6.3.4.13 | - | -
10-Formyltetrahydrofolate:5'-phosphoribosylglycinamide | 10-Formyltetrahydrofolate + GAR => H+ + Tetrahydrofolate + N-Formyl-GAR | cytosol | 2.1.2.2 | - | -
5'-Phosphoribosylformylglycinamide:L-glutamine amido-ligase | H2O + ATP + L-Glutamine + N-Formyl-GAR => ADP + Phosphate + L-Glutamate + H+ + 5'-Phosphoribosylformylglycinamidine | cytosol | 6.3.5.3 | - | -
2-(Formamido)-N1-(5-phosphoribosyl)acetamidine cyclo-ligase | ATP + 5'-Phosphoribosylformylglycinamidine <=> ADP + Phosphate + H+ + AIR | cytosol | 6.3.3.1 | - | -
IMP:pyrophosphate phosphoribosyltransferase | PRPP + HYXN => PPi + IMP | cytosol | 2.4.2.8 | - | -
XMP:pyrophosphate phosphoribosyltransferase | PRPP + XAN => PPi + XMP | cytosol | 2.4.2.22, 2.4.2.8 | - | -
Deoxyadenosine aminohydrolase | H2O + H+ + Deoxyadenosine => NH3 + Deoxyinosine | cytosol | 3.5.4.4 | - | -
XTP pyrophosphohydrolase | H2O + XTP => PPi + XMP | cytosol | 3.6.1.19 | - | -
2'-Deoxyinosine-5'-triphosphate pyrophosphohydrolase | H2O + dITP => PPi + dIMP | cytosol | 3.6.1.19 | - | -
1-(5'-Phosphoribosyl)-5-amino-4-imidazolecarboxamide:pyrophosphate | PRPP + 5-Amino-4-imidazolecarboxyamide => PPi + AICAR | cytosol | 2.4.2.7 | - | -
10-Formyltetrahydrofolate:5'-phosphoribosyl-5-amino-4- | 10-Formyltetrahydrofolate + AICAR => Tetrahydrofolate + FAICAR | cytosol | 2.1.2.3 | - | -
1-(5-Phosphoribosyl)-5-amino-4-carboxyimidazole:L-aspartate ligase | ATP + L-Aspartate + 5'-Phosphoribosyl-4-carboxy-5-aminoimidazole => ADP + Phosphate + 2 H+ + SAICAR | cytosol | 6.3.2.6 | - | -
Ribonucleotide reductase: GDP | GDP + trdrd => H2O + dGDP + trdox | cytosol | 1.17.4.1 | - | -
dATP:pyruvate O2-phosphotransferase | Phosphoenolpyruvate + dGDP => Pyruvate + dGTP | cytosol | 2.7.1.40 | - | -
2'-Deoxyguanosine 5'-triphosphate pyrophosphohydrolase | H2O + dGTP => PPi + dGMP | cytosol | 3.6.1.19 | - | -
2'-Deoxyguanosine 5'-monophosphate phosphohydrolase | H2O + dGMP => Phosphate + H+ + Deoxyguanosine | cytosol | 3.1.3.5, 3.1.3.5 | - | -
dGTP triphosphohydrolase | H+ + Deoxyguanosine + Triphosphate => H2O + dGTP | cytosol | 3.1.5.1 | - | -
ATP:(d)GMP phosphotransferase | ATP + dGMP <=> ADP + dGDP | cytosol | 2.7.4.12, 2.7.4.8 | - | -
Ribonucleotide reductase: GTP | GTP + trdrd => H2O + dGTP + trdox | cytosol | 1.17.4.2 | - | -
(S)-Ureidoglycolate:NAD+ oxidoreductase | NADH + H+ + Oxalurate => NAD + Ureidoglycolate | cytosol | 1.1.1.154 | - | -
(S)-Ureidoglycolate:NADP+ oxidoreductase | NADP + Ureidoglycolate <=> NADPH + H+ + Oxalurate | cytosol | 1.1.1.154 | - | -

Subsystem: Purine metabolism